A KEGG organism pathway
Organism: Arthrobacter sulfonylureivorans (Prokaryotes > Bacteria > Actinomycetota > Arthrobacter)
The steps and any description are KEGG's general ones. This genome's genes are matched to them by orthology.

Reactions
- Acetyl-CoA => Malonyl-CoA. ATP + Acetyl-CoA + HCO3- <=> ADP + Orthophosphate + Malonyl-CoA (R00742, EC 6.4.1.2). Catalysed by acetyl-CoA/propionyl-CoA/long-chain acyl-CoA carboxylase, biotin carboxylase, biotin carboxyl carrier protein: MNQ99_13320.
- Malonyl-CoA + Acyl-carrier protein => Malonyl-[acyl-carrier protein]. Malonyl-CoA + Acyl-carrier protein <=> CoA + Malonyl-[acyl-carrier protein] (R01626, EC 2.3.1.39). Catalysed by [acyl-carrier-protein] S-malonyltransferase: MNQ99_08820.
- Very-long-chain acyl-CoA => Very-long-chain alpha-carboxyacyl-CoA. ATP + Very-long-chain acyl-CoA + HCO3- <=> ADP + Orthophosphate + Very-long-chain alpha-carboxyacyl-CoA (R13256, EC 6.4.1.-). Catalysed by acetyl-CoA/propionyl-CoA/long-chain acyl-CoA carboxylase, biotin carboxylase, biotin carboxyl carrier protein: MNQ99_13320; propionyl-CoA/long-chain acyl-CoA carboxylase carboxyl transferase subunit: MNQ99_13290; acyl-CoA carboxylase epsilon subunit: MNQ99_13295.
- Apo-[acyl-carrier protein] => Acyl-carrier protein. CoA + Apo-[acyl-carrier protein] <=> Adenosine 3',5'-bisphosphate + Acyl-carrier protein (R01625, EC 2.7.8.7). Catalysed by holo-[acyl-carrier protein] synthase: MNQ99_05610.

Other genes on the map
- MNQ99_08810: acyl carrier protein [K02078]
- MNQ99_09525: phosphopantetheine-binding protein [K02078]

This pathway is Mycolic acid biosynthesis - Arthrobacter sulfonylureivorans.
KEGG pathway asuf00074
Class: Metabolism > Lipid metabolism
